A KEGG organism pathway
Organism: Microbacterium aurantiacum (Prokaryotes > Bacteria > Actinomycetota > Microbacterium)
Genes are placed on KEGG's reference pathway by orthology. The organism may not use every step.
Only part of this genome's gene assignments is listed here.

## Genes
A8L33_02875: molecular chaperone DnaK [K04043]
A8L33_13505: chaperonin GroL [K04077; EC 5.6.1.7]

This pathway is Integrated stress response (ISR) signaling pathway - Microbacterium aurantiacum.
KEGG pathway mcw04156
Class: Cellular Processes > Cell growth and death
